Organism: Oecophyllibacter saccharovorans Ha5, genome GCF_006542375.1 (Alphaproteobacteria); 4 of 9 orthologous groups of one pathway present.

- UbiA, 4-hydroxybenzoate polyprenyltransferase (COG0382; EC 2.5.1.39): E3E11_RS00380 (WP_231118928.1, 314 aa)
- UbiH, 2-polyprenyl-6-methoxyphenol hydroxylase (COG0654; EC 1.14.13.240): E3E11_RS02050 (WP_141450968.1, 412 aa), E3E11_RS02325 (WP_141451007.1, 423 aa)
- AarF, Probable protein kinase of UbiI (COG0661): E3E11_RS07285 (WP_141451807.1, 453 aa)
- UbiG, 2-polyprenyl-6-hydroxyphenol methylase (COG2227; EC 2.1.1.222): E3E11_RS00560 (WP_141452015.1, 245 aa)
Not found in this genome: UbiC (COG3161), UbiD (COG0043), UbiX (COG0163), COQ7 (COG2941), COQ4 (COG5031)

Pathway or system: Ubiquinone biosynthesis.
